# Base excision repair - Mixta hanseatica
KEGG pathway mhan03410
Organism: Mixta hanseatica (Prokaryotes > Bacteria > Enterobacteria > Mixta)
The steps and any description are KEGG's general ones. This genome's genes are matched to them by orthology.
Only part of this genome's gene assignments is listed here.
Class: Genetic Information Processing > Replication and repair

## Genes
xthA (K6958_11425): exodeoxyribonuclease III [K01142; EC 3.1.11.2]
nfo (K6958_13515): deoxyribonuclease IV [K01151; EC 3.1.21.2]
K6958_00090: DNA-3-methyladenine glycosylase I [K01246; EC 3.2.2.20]
ligA (K6958_14505): NAD-dependent DNA ligase LigA [K01972; EC 6.5.1.2]
ligB (K6958_19890): NAD-dependent DNA ligase LigB [K01972; EC 6.5.1.2]
polA (K6958_19990): DNA polymerase I [K02335; EC 2.7.7.7]
mutY (K6958_17035): A/G-specific adenine glycosylase [K03575; EC 3.2.2.31]
ung (K6958_15365): uracil-DNA glycosylase [K03648; EC 3.2.2.27]
mug (K6958_17510): G/U mismatch-specific DNA glycosylase [K03649; EC 3.2.2.28]
nei (K6958_06825): endonuclease VIII [K05522; EC 3.2.2.-, 4.2.99.18]
recJ (K6958_16770): single-stranded-DNA-specific exonuclease [K07462; EC 3.1.-.-]
mutM (K6958_19745): bifunctional DNA-formamidopyrimidine glycosylase/DNA-(apurinic or apyrimidinic site) lyase [K10563; EC 3.2.2.23, 4.2.99.18]
nth (K6958_10135): endonuclease III [K10773; EC 3.2.2.-, 4.2.99.18]
K6958_06955: helix-turn-helix domain-containing protein [K13529; EC 3.2.2.21]
